SUMOylation of transcription factors

Organism: Drosophila melanogaster
Source: Reactome R-DME-3232118

Inferred computationally, by protein orthology, from the curated human pathway; names of forms and residue numbers follow that pathway's proteins.

PMID: 21892772, 15209380, 16095902, 19107415, 18031228, 19616654

Part of: SUMO E3 ligases SUMOylate target proteins

Steps (the source gives no order):

Step 1: PIAS1,3,4 SUMOylate MTA1 with SUMO2,3
Reaction: 2 UBE2I:SUMO2,UBE2I:SUMO3 + MTA1-like(1-715) -> MTA1-like(1-715) {sumoylated lysine at 509} + 2 lwr
Compartment: nucleoplasm
Enzyme or catalyst: Su(var)2-10(1-651), SUMO transferase activity
Where:
  UBE2I:SUMO2,UBE2I:SUMO3 = any of SUMO2:UBE2I, SUMO3:UBE2I
  SUMO2:UBE2I = complex of Sumo(1-93) {S-(glycyl)-L-cysteine (Cys-Gly) at 93}, SUMO2-C93-UBE2I (lwr)
  SUMO2-C93-UBE2I (lwr): with S-(glycyl)-L-cysteine (Cys-Gly) at 93
  SUMO3:UBE2I = complex of Sumo(1-92) {S-(glycyl)-L-cysteine (Cys-Gly) at 92}, SUMO3-C93-UBE2I (lwr)
  SUMO3-C93-UBE2I (lwr): with S-(glycyl)-L-cysteine (Cys-Gly) at 93
PMID: 21965678

Step 2: PIAS1 SUMOylates SP3 with SUMO2
Reaction: 2 SUMO2:UBE2I + btd(1-781) -> btd(1-781) {sumoylated lysine at 551} + 2 lwr
Compartment: nucleoplasm
Enzyme or catalyst: Su(var)2-10(1-651), SUMO transferase activity
PMID: 21098080, 26073453, 25114211, 18374648, 18617891, 24782567, 12356736

Members (5): MTA1-like, Su(var)2-10, Sumo, btd, lwr